Organism: Lotus japonicus
Source: MapMan bin assignment (MapMan store resource 543)

Genes assigned to this bin (5):
lotjagi2g1v0101200, lotjagi5g1v0277100, lotjagi1g1v0614400, lotjagi2g1v0077000, lotjagi5g1v0263900

MapMan bin: Protein biosynthesis > translation elongation > eEF1 aminoacyl-tRNA binding factor activity > aminoacyl-tRNA binding factor (eEF1A)
Identifier: 17.4.1.1
Parent bin: Protein biosynthesis > translation elongation > eEF1 aminoacyl-tRNA binding factor activity
